One subsystem of AGORA2 Escherichia hermannii NBRC 105704, a genome-scale metabolic model of Escherichia hermannii NBRC 105704, version 2.01: 15 reactions and 21 genes.

- D-Erythrose 4-phosphate + Water + Nicotinamide adenine dinucleotide ⇌ 4-Phospho-D-erythronate + 2 proton + Nicotinamide adenine dinucleotide - reduced in the cytosol. Erythrose 4-phosphate dehydrogenase (EC 1.2.1.72), encoded by 1115512.3.105.peg or 1115512.3.3051.peg or 1115512.3.3052.peg. MetaNetX MNXR1822.
- 4-Phospho-D-erythronate + Nicotinamide adenine dinucleotide ⇌ proton + Nicotinamide adenine dinucleotide - reduced + 2-Oxo-3-hydroxy-4-phosphobutanoate in the cytosol. Erythronate 4-phosphate (4per) dehydrogenase (EC 1.1.1.290), encoded by 1115512.3.1367_4.peg or 1115512.3.755_3.peg. MetaNetX MNXR4160.
- L-glutamate + 2-Oxo-3-hydroxy-4-phosphobutanoate ⇌ 2-Oxoglutarate + O-Phospho-4-hydroxy-L-threonine in the cytosol. O-Phospho-4-hydroxy-L-threonine:2-oxoglutarate aminotransferase (EC 2.6.1.52), encoded by 1115512.3.457.peg. MetaNetX MNXR32039.
- Water + O-Phospho-4-hydroxy-L-threonine → 4-Hydroxy-L-threonine + hydrogenphosphate in the cytosol. 4-Hydroxy-L-threonine synthase (EC 4.2.3.1), encoded by g.24323.CDS.1316. MetaNetX MNXR239.
- 1-deoxy-D-xylulose 5-phosphate + Nicotinamide adenine dinucleotide + O-Phospho-4-hydroxy-L-threonine → Carbon dioxide + 2 Water + proton + Nicotinamide adenine dinucleotide - reduced + Pyridoxine 5-phosphate + hydrogenphosphate in the cytosol. Pyridoxine 5-phosphate synthase (EC 2.6.99.2), encoded by 1115512.3.peg.3717.
- O2 + Pyridoxine 5-phosphate → Hydrogen peroxide + Pyridoxal 5-phosphate in the cytosol. Pyridoxine 5-Phosphate Oxidase (EC 1.4.3.5), encoded by 1115512.3.9.peg. MetaNetX MNXR4138.
- Water + Pyridoxal 5-phosphate → hydrogenphosphate + Pyridoxal in the cytosol. Pyridoxal 5-Phosphate Phosphatase (EC 3.1.3.74), encoded by 1115512.3.3966_16.peg. Rhea 20536; KEGG R00173; MetaNetX MNXR103368.
- ATP + Pyridoxal → ADP + proton + Pyridoxal 5-phosphate in the cytosol. Pyridoxal Kinase (EC 2.7.1.35), encoded by 1115512.3.7_11.peg or 1115512.3.821_11.peg. Rhea 10227; KEGG R00174; MetaNetX MNXR103361.
- Nicotinamide adenine dinucleotide + Pyridoxine 5-phosphate → proton + Nicotinamide adenine dinucleotide - reduced + Pyridoxal 5-phosphate in the cytosol. pyridoxine 5-phosphate oxidase (anaerboic (EC 1.4.3.5), encoded by 1115512.3.peg.9.
- Nicotinamide adenine dinucleotide + O-Phospho-4-hydroxy-L-threonine ⇌ 2-Amino-3-oxo-4-phosphonooxybutyrate + proton + Nicotinamide adenine dinucleotide - reduced in the cytosol. NAD-dependent threonine 4-phosphate dehydrogenase (EC 1.1.1.262), encoded by 1115512.3.1282_6.peg or 1115512.3.2846_6.peg. MetaNetX MNXR85368.
- 2-Amino-3-oxo-4-phosphonooxybutyrate + proton → 3-Amino-2-oxopropyl phosphate + Carbon dioxide in the cytosol. 4-hydroxythreonine-4-phosphate dehydrogenase (EC 1.1.1.262), encoded by g.24323.CDS.2789 or g.24323.CDS.1209. MetaNetX MNXR85587.
- 3-Amino-2-oxopropyl phosphate + 1-deoxy-D-xylulose 5-phosphate → 2 Water + proton + Pyridoxine 5-phosphate + hydrogenphosphate in the cytosol. pyridoxine 5-phosphate synthase (EC 2.6.99.2), encoded by 1115512.3.3717.peg. MetaNetX MNXR8716.
- ATP + Pyridoxamine → ADP + proton + Pyridoxamine 5-phosphate in the cytosol. Pyridoxamine Kinase (EC 2.7.1.35), encoded by (g.24323.CDS.192 or g.24323.CDS.669) or g.24323.CDS.1344. Rhea 25107; KEGG R02493; MetaNetX MNXR103357.
- Water + O2 + Pyridoxamine 5-phosphate → Hydrogen peroxide + Ammonium + Pyridoxal 5-phosphate in the cytosol. Pyridoxamine 5-Phosphate Oxidase (EC 1.4.3.5), encoded by 1115512.3.peg.9. MetaNetX MNXR84084.
- ATP + Pyridoxine → ADP + proton + Pyridoxine 5-phosphate in the cytosol. Pyridoxine Kinase (EC 2.7.1.35), encoded by (g.24323.CDS.669 or g.24323.CDS.192) or g.24323.CDS.1344. Rhea 25111; KEGG R01909; MetaNetX MNXR103362.

Subsystem: Vitamin B6 metabolism